A KEGG organism pathway
Organism: Neisseria dentiae (Prokaryotes > Bacteria > Betaproteobacteria > Neisseria)
Projected from a reference pathway through KEGG orthologs, so not all of it need apply to this organism.

Reaction sequence 1
(1) D-Glucose 1-phosphate => dTDP-glucose. dTTP + D-Glucose 1-phosphate <=> Diphosphate + dTDP-glucose (R02328, EC 2.7.7.24). Catalysed by glucose-1-phosphate thymidylyltransferase: rfbA (H3L92_01195).
(2) dTDP-glucose => dTDP-4-oxo-6-deoxy-D-glucose. dTDP-glucose <=> dTDP-4-oxo-6-deoxy-D-glucose + H2O (R06513, EC 4.2.1.46). Catalysed by dTDP-glucose 4,6-dehydratase: rfbB (H3L92_01200).
(3) dTDP-4-oxo-6-deoxy-D-glucose <=> dTDP-4-dehydro-beta-L-rhamnose (R06514, EC 5.1.3.13). Catalysed by dTDP-4-dehydrorhamnose 3,5-epimerase: rfbC (H3L92_01190).
(4) dTDP-4-dehydro-beta-L-rhamnose => dTDP-L-rhamnose. dTDP-L-rhamnose + NADP+ <=> dTDP-4-dehydro-beta-L-rhamnose + NADPH + H+ (R02777, EC 1.1.1.133). Catalysed by dTDP-4-dehydrorhamnose reductase: rfbD (H3L92_01185).

Name of this pathway: Polyketide sugar unit biosynthesis - Neisseria dentiae
KEGG pathway ndn00523
Class: Metabolism > Metabolism of terpenoids and polyketides

Modules complete in this genome
  dTDP-L-Rha biosynthesis, Glc-1P => dTDP-L-Rha (M00793)
